Acarbose and validamycin biosynthesis - Kordia antarctica
KEGG pathway kan00525
Organism: Kordia antarctica (Prokaryotes > Bacteria > Bacteroidota > Kordia)
Derived from the reference map by orthology, which does not show that the pathway is active here.
Class: Metabolism > Biosynthesis of other secondary metabolites

## Reactions
- D-Glucose 1-phosphate => dTDP-glucose. dTTP + D-Glucose 1-phosphate <=> Diphosphate + dTDP-glucose (R02328, EC 2.7.7.24). Catalysed by glucose-1-phosphate thymidylyltransferase: gtaB (IMCC3317_27920), rmlA (IMCC3317_28590).
- dTDP-glucose => dTDP-4-oxo-6-deoxy-D-glucose. dTDP-glucose <=> dTDP-4-oxo-6-deoxy-D-glucose + H2O (R06513, EC 4.2.1.46). Catalysed by dTDP-glucose 4,6-dehydratase: arnA (IMCC3317_28240), rfbB (IMCC3317_28600).
